Lysine biosynthesis II

Organism: Theobroma cacao
Source: Plant Reactome R-TCA-1119283; GO: obsolete L-lysine biosynthetic process via diaminopimelate and L-2-acetamido-6-oxoheptanedioate (GO:0033360)

Inferred computationally, by protein orthology, from the curated rice pathway; names of forms and residue numbers follow that pathway's proteins.

Parent pathway: Amino acid biosynthesis

Steps, following the curated links (steps without a link are placed after those that make their inputs):

Reaction 1: aspartate kinase
Inputs: L-Asp + ATP
Outputs: L-aspartyl-4-phosphate + ADP
Compartment: cytosol
Catalyst: aspartate kinase, aspartate kinase activity (EC 2.7.2.4)
Where:
  L-Asp = L-aspartate(1-)
  L-aspartyl-4-phosphate = 4-phospho-L-aspartic acid
  aspartate kinase = any of Homologues of aspartokinase (LOC_OS03G63330.1), TCM_036300
  Homologues of aspartokinase (LOC_OS03G63330.1) = any of TCM_008375, TCM_017337
Followed by: step 2
Leads on, in another pathway, to: aspartate-semialdehyde dehydrogenase plastidic (in Lysine biosynthesis VI)

Reaction 2: aspartate-semialdehyde dehydrogenase
Inputs: L-aspartyl-4-phosphate + NADPH + H+
Outputs: L-aspartate-semialdehyde + NADP+ + Pi
Compartment: cytosol
Catalyst: aspartate-semialdehyde dehydrogenase, aspartate-semialdehyde dehydrogenase (NADP+) activity (EC 1.2.1.11)
Where:
  L-aspartate-semialdehyde = L-aspartic 4-semialdehyde
  aspartate-semialdehyde dehydrogenase = any of TCM_006992, TCM_011294
Followed by: step 3
Leads on, in another pathway, to: homoserine dehydrogenase (in Homoserine biosynthesis)

Reaction 3: dihydrodipicolinate synthase
Inputs: L-aspartate-semialdehyde + PYR
Outputs: L-2,3-dihydrodipicolinate + 2 H2O
Compartment: cytosol
Catalyst: TCM_005490, 4-hydroxy-tetrahydrodipicolinate synthase activity (EC 4.3.3.7)
Where:
  PYR = pyruvate
  L-2,3-dihydrodipicolinate = (S)-2,3-dihydrodipicolinic acid
Followed by: step 4
Leads on, in another pathway, to: dihydrodipicolinate reductase plastidic (in Lysine biosynthesis VI)

Reaction 4: dihydrodipicolinate reductase
Inputs: L-2,3-dihydrodipicolinate + NAD(P)H + H+
Outputs: tetrahydrodipicolinate + NAD(P)+
Compartment: cytosol
Catalyst: dihydrodipicolinate reductase, 4-hydroxy-tetrahydrodipicolinate reductase activity (EC 1.17.1.8)
Where:
  NAD(P)H = any of NADH, NADPH
  tetrahydrodipicolinate = (S)-2,3,4,5-tetrahydrodipicolinate(2-)
  NAD(P)+ = any of NAD+, NADP+
  dihydrodipicolinate reductase = any of TCM_006992, TCM_001303, TCM_006481, Homologues of glyceraldehyde-3-phosphate dehydrogenase (LOC_OS04G40950.1), TCM_033484, Homologues of glyceraldehyde-3-phosphate dehydrogenase (LOC_OS08G03290.1)
  Homologues of glyceraldehyde-3-phosphate dehydrogenase (LOC_OS04G40950.1) = any of TCM_010757, TCM_014583, TCM_017080
  Homologues of glyceraldehyde-3-phosphate dehydrogenase (LOC_OS08G03290.1) = any of TCM_010757, TCM_014583, TCM_017080
Leads on, in another pathway, to: diaminopimelate aminotransferase plastidic (in Lysine biosynthesis VI)

Reaction 5: diaminopimelate decarboxylase
Inputs: meso-diaminopimelate
Outputs: CO2 + L-Lys
Compartment: cytosol
Catalyst: TCM_006843, diaminopimelate decarboxylase activity (EC 4.1.1.20)
Where:
  meso-diaminopimelate = meso-2,6-diaminopimelic acid
  L-Lys = L-lysinium(1+)

Participating genes (13): TCM_001303, TCM_005490, TCM_006481, TCM_006843, TCM_006992, TCM_008375, TCM_010757, TCM_011294, TCM_014583, TCM_017080, TCM_017337, TCM_033484, TCM_036300